Pathway: Lysine degradation - Mycolicibacterium aubagnense
KEGG pathway maub00310
Organism: Mycolicibacterium aubagnense (Prokaryotes > Bacteria > Actinomycetota > Mycolicibacterium)
Genes are placed on KEGG's reference pathway by orthology. The organism may not use every step.
Only part of this genome's gene assignments is listed here.
Class: Metabolism > Amino acid metabolism

Lysine degradation, bacteria, L-lysine => glutarate => succinate/acetyl-CoA (module M00957, partly present)
Step 1: L-Lysine => 5-Aminopentanamide. L-Lysine + Oxygen <=> 5-Aminopentanamide + CO2 + H2O (R00449, EC 1.13.12.2). Catalysed by lysine 2-monooxygenase: MAUB_03580.
Step 2: 5-Aminopentanamide => 5-Aminopentanoate. 5-Aminopentanamide + H2O <=> 5-Aminopentanoate + Ammonia (R02273, EC 3.5.1.30). Catalysed by 5-aminopentanamidase: MAUB_03590.
Step 3: 5-Aminopentanoate <=> 5-Oxopentanoate. 5-Aminopentanoate + 2-Oxoglutarate <=> 5-Oxopentanoate + L-Glutamate (R02274, EC 2.6.1.48). Catalysed by 4-aminobutyrate aminotransferase / (S)-3-amino-2-methylpropionate transaminase / 5-aminovalerate transaminase: MAUB_53390.
Step 4: 5-Oxopentanoate <=> Glutarate. 5-Oxopentanoate + NAD+ + H2O <=> Glutarate + NADH + H+ (R02401, EC 1.2.1.20). Catalysed by succinate-semialdehyde dehydrogenase / glutarate-semialdehyde dehydrogenase: gabD2_1 (MAUB_18730), gabD (MAUB_52500), MAUB_53380.
Step 5: Glutarate + 2-Oxoglutarate => (S)-2-Hydroxyglutarate + Succinate. Reaction R12216.
Step 6: (S)-2-Hydroxyglutarate => 2-Oxoglutarate. Reaction R12217.
Step 7: From the product of step 4: Glutarate => Glutaryl-CoA. Reaction R13035.
Step 8: Glutaryl-CoA => Crotonoyl-CoA. Glutaryl-CoA + Electron-transferring flavoprotein <=> Crotonoyl-CoA + Reduced electron-transferring flavoprotein + CO2 (R02488, EC 1.3.8.6). Catalysed by glutaryl-CoA dehydrogenase: MAUB_43160.
Step 9: Crotonoyl-CoA => (S)-3-Hydroxybutanoyl-CoA. (S)-3-Hydroxybutanoyl-CoA <=> Crotonoyl-CoA + H2O (R03026, EC 4.2.1.17). Catalysed by enoyl-CoA hydratase: MAUB_03550, MAUB_11390, MAUB_43020, MAUB_48500; 3-hydroxyacyl-CoA dehydrogenase / enoyl-CoA hydratase / 3-hydroxybutyryl-CoA epimerase: MAUB_39830.
Step 10: (S)-3-Hydroxybutanoyl-CoA <=> Acetoacetyl-CoA. (S)-3-Hydroxybutanoyl-CoA + NAD+ <=> Acetoacetyl-CoA + NADH + H+ (R01975, EC 1.1.1.35). Catalysed by 3-hydroxyacyl-CoA dehydrogenase: MAUB_30040; 3-hydroxyacyl-CoA dehydrogenase / enoyl-CoA hydratase / 3-hydroxybutyryl-CoA epimerase: MAUB_39830.
Step 11: Acetoacetyl-CoA => Acetyl-CoA. 2 Acetyl-CoA <=> CoA + Acetoacetyl-CoA (R00238, EC 2.3.1.16, 2.3.1.9). Catalysed by acetyl-CoA C-acetyltransferase: MAUB_12100, MAUB_13820, MAUB_13950, MAUB_14990, atoB (MAUB_19340), MAUB_26150, MAUB_26490, MAUB_26670, MAUB_26830, MAUB_26970, MAUB_26990, MAUB_36290, MAUB_39820, MAUB_40710, MAUB_41490, MAUB_43070, MAUB_46370.

Further reactions
  L-2-Aminoadipate 6-semialdehyde <=> L-2-Aminoadipate (R13037). Catalysed by L-aminoadipate-semialdehyde dehydrogenase: MAUB_17690.
  Enzyme N6-(dihydrolipoyl)lysine => Enzyme N6-(lipoyl)lysine. Enzyme N6-(dihydrolipoyl)lysine + NAD+ <=> Enzyme N6-(lipoyl)lysine + NADH + H+ (R07618, EC 1.8.1.4). Catalysed by dihydrolipoyl dehydrogenase: lpdA (MAUB_24390).
  4-Trimethylammoniobutanal => 4-Trimethylammoniobutanoate. 4-Trimethylammoniobutanal + NAD+ + H2O <=> 4-Trimethylammoniobutanoate + NADH + H+ (R03283, EC 1.2.1.3). Catalysed by aldehyde dehydrogenase (NAD+): MAUB_11260, MAUB_12470, MAUB_12720, MAUB_12810, MAUB_34970, MAUB_36110, MAUB_38920, MAUB_40920.
